Peroxisome - Cryptosporidium hominis
KEGG pathway cho04146
Organism: Cryptosporidium hominis (Eukaryotes > Protists > Alveolates > Apicomplexans)
Derived from the reference map by orthology, which does not show that the pathway is active here.
Class: Cellular Processes > Transport and catabolism

Genes
  Chro.50052: long-chain fatty acid CoA ligase [K01897; EC 6.2.1.3]
  Chro.30084: acyl-CoA synthetase [K01897; EC 6.2.1.3]
  Chro.40386: long chain fatty acid synthetase [K01897; EC 6.2.1.3]
  Chro.50049: superoxide dismutase [K04564; EC 1.15.1.1]
